CTP biosynthesis via de novo pathway in Aspergillus hiratsukae

Class: Pyrimidine metabolism. Proteins placed by automatic annotation (unreviewed entries).

Sub-pathway: CTP from UDP
Step 2 of 2: CTP synthase (glutamine hydrolyzing) (EC 6.3.4.2). Genes: CNMCM5793_003315 (A0A8H6PDZ6)
  UTP + L-glutamine + ATP + H2O = CTP + L-glutamate + ADP + phosphate + 2 H(+) [RHEA:26426]
